inositol diphosphates biosynthesis

Organism: Zea mays B73
Source: MaizeGDB_E2P2_B73 E2P2 pathway table (computationally predicted pathway/genome database)

Reaction steps:
1. ATP + D-myo-inositol 1,3,4,5,6-pentakisphosphate => a diphospho-1D-myo-inositol tetrakisphosphate + ADP (EC 2.7.1; RXN-4941)
   no enzyme is linked to this step in the database
2. ATP + D-myo-inositol 1,3,4,5,6-pentakisphosphate => ADP + phytate + H+ (EC 2.7.1.158; RXN-7163)
   enzyme: inositol-pentakisphosphate 2-kinase, encoded by Zm00001eb067500, Zm00001eb432760
3. ATP + phytate => ADP + 1D-myoinositol 5-diphosphate 1,2,3,4,6-pentakisphosphate (EC 2.7.4.21; 2.7.1.152-RXN)
   enzyme: inositol-hexakisphosphate 5-kinase, encoded by Zm00001eb053420, Zm00001eb151610
4. ATP + phytate => ADP + 1D-myo-inositol 1-diphosphate 2,3,4,5,6-pentakisphosphate (EC 2.7.4.24; RXN-10972)
   no enzyme is linked to this step in the database
   follows step 2
5. 1D-myo-inositol 1-diphosphate 2,3,4,5,6-pentakisphosphate + ATP => 1D-myo-inositol 1,5-bis(diphosphate) 2,3,4,6-tetrakisphosphate + ADP (EC 2.7.4.21, 2.7.4.24; RXN-10974)
   no enzyme is linked to this step in the database
6. ATP + phytate + H+ => ADP + 1D-myo-inositol 3-diphosphate 1,2,4,5,6-pentakisphosphate (EC 2.7.4; RXN-10971)
   no enzyme is linked to this step in the database
   follows step 2
7. 1D-myo-inositol 3-diphosphate 1,2,4,5,6-pentakisphosphate + ATP => 3,5-bisdiphosphoinositol-1D-myo-inositol 2,3,4,6-tetrakisphosphate + ADP + H+ (EC 2.7.4.24; RXN-10973)
   no enzyme is linked to this step in the database
8. 1D-myoinositol 5-diphosphate 1,2,3,4,6-pentakisphosphate + ATP => 1D-myo-inositol 1,5-bis(diphosphate) 2,3,4,6-tetrakisphosphate + ADP (EC 2.7.4.24; 2.7.4.24-RXN)
   enzyme: diphosphoinositol-pentakisphosphate 1-kinase, encoded by Zm00001eb053420, Zm00001eb151610
   follows step 3

Genes (4): Zm00001eb067500, Zm00001eb432760, Zm00001eb053420, Zm00001eb151610

Identifier: PWY-6369
Synonyms: diphosphorylated inositol polyphosphates biosynthesis; inositol pyrophosphates biosynthesis
Pathway class: Cyclitol Biosynthesis
Evidence in the reference record: computational

Summary (from the reference record of this pathway):
In the early 1990s, two groups working independently discovered a novel subgroup of the inositol phosphate signaling family in which diphosphate groups are added to D-myo-inositol 1,3,4,5,6-pentakisphosphate and 1D-myo-inositol 1,2,3,4,5,6-hexakisphosphate [PMID 8440693, 8382679], forming compounds that are now known as "inositol pyrophosphates" or "diphosphoinositol polyphosphates" [PMID 16429326]. These molecules have been reported to be involved in the regulation of vesicle trafficking [PMID 12391334], transcription [PMID 12828642], chemotaxis [PMID 13678580], telomere maintenance [PMID 15561716, 15665079], apoptosis [PMID 15533939, 11337497], and DNA repair [PMID 11851397], and to mediate environmental stress responses [PMID 11956213, 15316027, 15342793, 15936174].

The concentration of the molecules appear to be tightly regulated with an extremely rapid turnover [PMID 19326391]. By inhibiting the enzymes that remove the pyrophosphate groups (encoded by NUDT3, NUDT4, NUDT10 and NUDT11) it was possible to calculate that their cellular pools were normally turning over at least 10 times every 40 min [PMID 8343137].

The pathway that leads to the biosynthesis of inositol pyrophosphates has been illucidated. Two main classes of enzymes are involved in yeast and mammals: 5-kinases (encoded in mammals by IP6K1, IP6K2 and IP6K3, and in yeast by KcsI) [PMID 10574768, 11502751] and 1/3 kinases (encoded in mammals by PPIP5K1 and PPIP5K2 and in yeast by Vip1) [PMID 17412958, 18981179].

All of these enzymes can phosphorylate 1D-myo-inositol 1,2,3,4,5,6-hexakisphosphate, generating either 1D-myoinositol 5-diphosphate 1,2,3,4,6-pentakisphosphate (in the case of IP6K) or a mixture of 1D-myo-inositol 1-diphosphate 2,3,4,5,6-pentakisphosphate and 1D-myo-inositol 3-diphosphate 1,2,4,5,6-pentakisphosphate (in the case of PPIP5K). These compounds, which contain a single pyrophosphate, are also known simply as InsP7. In addition, each enzyme class can continue to phosphorylate the product of the other enzyme class, resulting in a mixture of 1D-myo-inositol 1,5-bis(diphosphate) 2,3,4,6-tetrakisphosphate and 3,5-bisdiphosphoinositol-1D-myo-inositol 2,3,4,6-tetrakisphosphate, also known as InsP8 [PMID 18981179].

Another inositol pyrophosphate that is found in cells is a diphospho-1D-myo-inositol tetrakisphosphate, whose exact stereomeric structure has not been defined yet. This compound is synthesized from D-myo-inositol 1,3,4,5,6-pentakisphosphate by the three IP6K [PMID 10827188], as well as the inositol 1,3,4,6-tetrakisphosphate 5-kinase (IPMK) [PMID 11226235].
